Hydrolases: glycosylases (EC 3.2) in the metabolic network bigg_Recon3D of Homo sapiens (Human)

- Amylo-1,6-glucosidase, 4-alpha-glucanotransferase (r1392): Glycogen, structure 3 (glycogenin-7[1,4-Glc]) + D-glucose <=> Glycogenin-G7G1 + H2O [cytoplasm]. Genes: AGL. EC 3.2.1.33
- EC:3.2.1.14 (r1374): 2 beta-tri-N-acetylchitotriose + H2O => 3 N,N'-diacetylchitobiose [extracellular region]. Genes: CHIA or CHIT1. EC 3.2.1.14
- B-galactosidase, extracellular (LACZe): lactose + H2O => alpha-D-galactose + D-glucose [extracellular region]. Genes: GLB1 or LCT. EC 3.2.1.23, 3.2.1.108
- Isomaltose 6-Alpha-D-Glucanohydrolase (r0390_1): 2 D-glucose <=> isomaltose + H2O [extracellular region]. Genes: SI. EC 3.2.1.10
- NAD nucleosidase,extracellular (NADNe): NAD(+) + H(+) + H2O => ADP-beta-D-ribose + nicotinamide [extracellular region]. Genes: CD38. EC 3.2.2.6
- NAD nucleosidase (NADN): NAD(+) + H(+) + H2O => ADP-beta-D-ribose + nicotinamide [cytoplasm]. EC 3.2.2.6, 3.2.2.5
- 3-Ketolactose galactohydrolase Galactose metabolism (r0737): 3'-ketolactose + H2O => D-glucose + 3-keto-beta-D-galactose [extracellular region]. Genes: GLB1. EC 3.2.1.23
- NADP nucleosidase,extracellular (NADPNe): NADP(+) + H2O => ADP-D-ribose 2'-phosphate + H(+) + nicotinamide [extracellular region]. Genes: CD38. EC 3.2.2.6
- NADP nucleosidase (NADPN): NADP(+) + H2O => ADP-D-ribose 2'-phosphate + H(+) + nicotinamide [cytoplasm]. EC 3.2.2.6, 3.2.2.5
- Lactose 6-phosphate galactohydrolase Galactose metabolism (r0380): lactose 6-phosphate + H2O => lactose + phosphate [extracellular region]. Genes: GLB1. EC 3.2.1.23
- Beta-Galactosidase, Lysosomal (BGAL1l): a ganglioside GM1 (d18:1(4E)) + H2O => a ganglioside GM2 (d18:1(4E)) + alpha-D-galactose [lysosome]. Genes: (GLB1 and GALNS and NEU1 and CTSA and GM2A) or (GLB1 and GALNS and NEU1 and CTSA and PSAP) or (GLB1 and CTSA and GM2A) or (GLB1 and CTSA and PSAP). EC 3.2.1.23
- D-Galactosyl-N-acetyl-D-galactosaminyl-(N-acetylneuraminyl)-D- galactosyl-D-glucosylceramide galactohydrolase (r1411): a ganglioside GM1 (d18:1(4E)) + H2O => a ganglioside GM2 (d18:1(4E)) + alpha-D-galactose [extracellular region]. Genes: GLB1. EC 3.2.1.23
- Beta-Galactosidase (HMR_0830): a ganglioside GM1 (d18:1(4E)) + H2O => a ganglioside GM2 (d18:1(4E)) + alpha-D-galactose [cytoplasm]. Genes: GLB1 or GLB1L or LCT. EC 3.2.1.23
- Galactosylglycerol galactohydrolase Galactose metabolism (r0627): alpha-D-galactose + glycerol <=> 3-beta-D-galactosyl-sn-glycerol + H2O [extracellular region]. Genes: GLA. EC 3.2.1.22
- UDP-N-acetyl-D-glucosamine 2-epimerase Aminosugars metabolism (r0113): UDP-N-acetyl-alpha-D-glucosamine + H2O => UDP + N-acetyl-D-mannosamine + H(+) [endoplasmic reticulum]. Genes: GNE. EC 3.2.1.183
- UDP-N-acetyl-D-glucosamine 2-epimerase (Hydrolysis) (UAG2EMA): UDP-N-acetyl-alpha-D-glucosamine + H2O => UDP + N-acetyl-D-mannosamine + H(+) [cytoplasm]. Genes: GNE. EC 3.2.1.183
- Alpha-N-Acetylgalactosaminidase (HMR_0811): a globoside Forssman (d18:1(4E)) + H2O => a globoside Gb4Cer (d18:1(4E)) + N-acetyl-D-galactosamine [cytoplasm]. Genes: NAGA. EC 3.2.1.49
- Alpha,alpha-trehalase (TREHe): alpha,alpha-trehalose + H2O => 2 D-glucose [extracellular region]. Genes: TREH. EC 3.2.1.28
- Alpha,alpha-trehalase (TREH): alpha,alpha-trehalose + H2O => 2 D-glucose [cytoplasm]. Genes: PGGHG or TREH. EC 3.2.1.28
- Alpha-Amylase (RE0944E): alpha-maltoheptaose + H2O <=> alpha-maltohexaose + D-glucose [extracellular region]. Genes: AMY1 or AMY1 or AMY1 or AMY2B or AMY2A or 84569_AT1. EC 3.2.1.20
- Alpha-glucosidase, lysosomal (MALTly): D-maltose + H2O => 2 D-glucose [lysosome]. Genes: GAA. EC 3.2.1.20
- Alpha-glucosidase, extracellular (MALTe): D-maltose + H2O => 2 D-glucose [extracellular region]. Genes: MGAM. EC 3.2.1.20
- Alpha glucosidase (MALT): D-maltose + H2O => 2 D-glucose [cytoplasm]. Genes: MGAM or GANC or GAA. EC 3.2.1.20
- Maltodextrin glucosidase (maltotriose), lysosome (MLTG1ly): alpha-maltotriose + H2O => D-glucose + D-maltose [lysosome]. Genes: GAA. EC 3.2.1.20
- Maltodextrin glucosidase (maltotriose), extracellular (MLTG1e): alpha-maltotriose + H2O => D-glucose + D-maltose [extracellular region]. Genes: MGAM. EC 3.2.1.20
- Maltodextrin glucosidase (maltotriose) (MLTG1): alpha-maltotriose + H2O => D-glucose + D-maltose [cytoplasm]. Genes: GANC. EC 3.2.1.20
- Alpha-Amylase (RE0926E): alpha-maltopentaose + H2O <=> D-glucose + alpha-maltotetraose [extracellular region]. Genes: AMY1 or AMY1 or AMY1 or AMY2B or AMY2A or 84569_AT1. EC 3.2.1.20
- Alpha-Amylase (RE0935E): alpha-maltopentaose + D-glucose <=> alpha-maltohexaose + H2O [extracellular region]. Genes: AMY1 or AMY1 or AMY1 or AMY2B or AMY2A or 84569_AT1. EC 3.2.1.20
- Sucrose hydrolyzing enxyme extracellular (SUCRe): sucrose + H2O => D-glucose + beta-D-fructose [extracellular region]. Genes: MGAM or SI. EC 3.2.1.10, 3.2.1.20, 3.2.1.48
- Beta-N-acetylhexosaminidase Aminosugars metabolism (r0013): N,N'-diacetylchitobiose + H2O => 2 N-acetyl-D-glucosamine [lysosome]. Genes: HEXA and HEXB and OGA. EC 3.2.1.52
